Organism: Brenneria goodwinii. Proteins placed by automatic annotation (unreviewed entries).

Member: galactokinase (EC 2.7.1.6). Genes: galK (BN1221_03032, A0A0G4JY08)
  alpha-D-galactose + ATP = alpha-D-galactose 1-phosphate + ADP + H(+) [RHEA:13553]
Member: UDP-glucose--hexose-1-phosphate uridylyltransferase (EC 2.7.7.12). Genes: BN1221_03031 (A0A0G4JX96)
  alpha-D-galactose 1-phosphate + UDP-alpha-D-glucose = alpha-D-glucose 1-phosphate + UDP-alpha-D-galactose [RHEA:13989]
Member: UDP-glucose 4-epimerase (EC 5.1.3.2). Genes: BN1221_00067 (A0A0G4JPP5)
  UDP-alpha-D-glucose = UDP-alpha-D-galactose [RHEA:22168]

Pathway: galactose metabolism (carbohydrate metabolism) in Brenneria goodwinii.
